Coenzyme A biosynthesis in Pelistega ratti

Class: Cofactor biosynthesis. Proteins placed by automatic annotation (unreviewed entries).

Sub-pathway: CoA from (R)-pantothenate
Step 1 of 5: pantothenate kinase (EC 2.7.1.33). Genes: coaX (F9B74_04385, A0A6L9Y5M8)
  (R)-pantothenate + ATP = (R)-4'-phosphopantothenate + ADP + H(+) [RHEA:16373]
Step 3 of 5: phosphopantothenoylcysteine decarboxylase (EC 4.1.1.36); phosphopantothenate--cysteine ligase (CTP) (EC 6.3.2.5). Genes: coaBC (F9B74_08595, A0A6L9Y849)
  N-[(R)-4-phosphopantothenoyl]-L-cysteine + H(+) = (R)-4'-phosphopantetheine + CO2 [RHEA:16793]
  (R)-4'-phosphopantothenate + L-cysteine + CTP = N-[(R)-4-phosphopantothenoyl]-L-cysteine + CMP + diphosphate + H(+) [RHEA:19397]
Step 4 of 5: pantetheine-phosphate adenylyltransferase (EC 2.7.7.3). Genes: coaD (F9B74_00125, A0A6L9Y3D6)
  (R)-4'-phosphopantetheine + ATP + H(+) = 3'-dephospho-CoA + diphosphate [RHEA:19801]
Step 5 of 5: dephospho-CoA kinase (EC 2.7.1.24). Genes: coaE (F9B74_09290, A0A6L9Y7K9)
  3'-dephospho-CoA + ATP = ADP + CoA + H(+) [RHEA:18245]
